Pathway: Glutamatergic synapse - Rhinopithecus bieti (black snub-nosed monkey)
KEGG pathway rbb04724
Organism: Rhinopithecus bieti (black snub-nosed monkey) (Eukaryotes > Animals > Mammals > Primates)
The steps and any description are KEGG's general ones. This genome's genes are matched to them by orthology.
Class: Organismal Systems > Nervous system

Glutamate is the major excitatory neurotransmitter in the mammalian central nervous system(CNS). Glutamate is packaged into synaptic vesicles in the presynaptic terminal. Once released into the synaptic cleft, glutamate acts on postsynaptic ionotropic glutamate receptors (iGluRs) to mediate fast excitatory synaptic transmission. Glutamate can also act on metabotropic glutamate receptors (mGluRs) and exert a variety of modulatory effects through their coupling to G proteins and the subsequent recruitment of second messenger systems. Presynaptically localized Group II and Group III mGluRs are thought to represent the classical inhibitory autoreceptor mechanism that suppresses excess glutamate release. After its action on these receptors, glutamate can be removed from the synaptic cleft by EAATs located either on the presynaptic terminal, neighboring glial cells, or the postsynaptic neuron. In glia, glutamate is converted to glutamine, which is then transported back to the presynaptic terminal and converted back to glutamate.

[Interactions and regulation (reference wiring, genes placed by orthology)]
GRM7 activates GNAI3 group (GNAI3, GNAI2, GNAI1, GNB1, GNB2, GNB3, GNB4, GNB5, GNG2, GNG3, GNG4, GNG5, GNG7, GNG8, GNG12, GNG13, GNGT2, 108515100 [GNG5], 108521438 [GNG10], 108517188 [GNG11], 108517177 [GNGT1]).
GNAI3 group activates KCNJ3.
GNAI3 group inhibits ADCY1 group (ADCY1, ADCY2, ADCY3, ADCY4, ADCY5, ADCY6, ADCY7, ADCY8, ADCY9) and CACNA1A.
ADCY1 group activates 3',5'-Cyclic AMP.
3',5'-Cyclic AMP activates PRKACA group (PRKACA, PRKACB, PRKACG, 108540003 [PKA]).
KCNJ3 inhibits CACNA1A.
LZTS3 binds SHANK1/SHANK2/SHANK3.
SHANK1/SHANK2/SHANK3 binds HOMER3/HOMER1/HOMER2.
HOMER3/HOMER1/HOMER2 binds HOMER3/HOMER1/HOMER2.
HOMER3/HOMER1/HOMER2 binds GRM5.
GRM5 activates GRIN1 group (GRIN1, GRIN2A, GRIN2B, GRIN2C, GRIN2D, GRIN3A, GRIN3B), TRPC1, GNAQ and GNAS/108541626 [GNAS].
GRM5 binds HOMER3/HOMER1/HOMER2.
GRM5 binds NCDN.
GRIN1 group binds DLG4.
DLG4 binds DLGAP1/108533557 [DLGAP1].
DLGAP1/108533557 [DLGAP1] binds SHANK1/SHANK2/SHANK3.
GNAS/108541626 [GNAS] activates ADCY1 group.
ADCY1 group activates L-Glutamine.
L-Glutamine activates PRKACA group.
GNAQ activates PLCB2 group (PLCB2, PLCB1, PLCB4, PLCB3).
PLCB2 group activates D-myo-Inositol 1,4,5-trisphosphate and Diacylglycerol.
Diacylglycerol activates PRKCA/PRKCB/PRKCG.
PRKCA/PRKCB/PRKCG activates PLA2G4F group (PLA2G4F, PLA2G4A, PLA2G4C, PLA2G4D, PLA2G4E, PLA2G4B), PLD2/PLD1 and MAPK3/MAPK1.
D-myo-Inositol 1,4,5-trisphosphate activates ITPR1/ITPR2/ITPR3.
HOMER3/HOMER1/HOMER2 binds ITPR1/ITPR2/ITPR3.
PPP3CB group (PPP3CB, PPP3CC, PPP3R2, 108542795 [PPP3C]) activates GRM5.
L-Glutamate activates GRM5, GRM3, GRM4/GRM8, GRM2/GRM3, GRIK1 group (GRIK1, GRIK3, GRIK4, 108512380 [GRIK2], 108513878 [GRIK5]), GRIA1 group (GRIA1, GRIA2, GRIA4, 108528828 [GRIA3]), GRIN1 group, GRM4/GRM6 and GRM7/GRM8.
GRM2/GRM3 activates GNAI3 group and GRK3/GRK2.
GRM4/GRM8 activates GNAI3 group.
GRM2/GRM3 activates GNAI3/GNAI2/GNAI1.
GNAI3/GNAI2/GNAI1 inhibits ADCY1 group.
GRM7/GRM8 activates GNAI3/GNAI2/GNAI1.
GRM4/GRM6 activates GNAI3/GNAI2/GNAI1.
Calcium cation activates PRKCA/PRKCB/PRKCG.

[Genes]
108512380: LOW QUALITY PROTEIN: glutamate receptor ionotropic, kainate 2-like [K05202]
GLUL (108512715): glutamine synthetase isoform X1 [K01915; EC 6.3.1.2]
GRIA4 (108513175): glutamate receptor 4 isoform X1 [K05200]
GNG2 (108513682): guanine nucleotide-binding protein G(I)/G(S)/G(O) subunit gamma-2 isoform X1 [K07826]
SLC1A2 (108513813): excitatory amino acid transporter 2 isoform X1 [K05613]
108513878: glutamate receptor ionotropic, kainate 5 isoform X1 [K05205]
ADCY8 (108514094): adenylate cyclase type 8 [K08048; EC 4.6.1.1]
DLG4 (108514296): disks large homolog 4 isoform X1 [K11828]
PRKACA (108514761): cAMP-dependent protein kinase catalytic subunit alpha [K04345; EC 2.7.11.11]
SLC1A1 (108514947): excitatory amino acid transporter 3 [K05612]
108515100: guanine nucleotide-binding protein G(I)/G(S)/G(O) subunit gamma-5 [K04542]
GRM3 (108515138): metabotropic glutamate receptor 3 [K04606]
CACNA1D (108515198): voltage-dependent L-type calcium channel subunit alpha-1D isoform X1 [K04851]
HOMER3 (108515628): homer protein homolog 3 isoform X1 [K15010]
GRK3 (108515962): LOW QUALITY PROTEIN: beta-adrenergic receptor kinase 2 [K00910; EC 2.7.11.15]
GLS2 (108516061): glutaminase liver isoform, mitochondrial isoform X1 [K01425; EC 3.5.1.2]
KCNJ3 (108516224): G protein-activated inward rectifier potassium channel 1 isoform X1 [K04997]
ITPR3 (108516255): inositol 1,4,5-trisphosphate receptor type 3 [K04960]
GRM4 (108516261): metabotropic glutamate receptor 4 isoform X1 [K04607]
GNGT2 (108516491): guanine nucleotide-binding protein G(I)/G(S)/G(O) subunit gamma-T2 [K04549]
PPP3CB (108516875): serine/threonine-protein phosphatase 2B catalytic subunit beta isoform isoform X1 [K04348; EC 3.1.3.16]
108517177: guanine nucleotide-binding protein G(T) subunit gamma-T1 [K04548]
108517188: guanine nucleotide-binding protein G(I)/G(S)/G(O) subunit gamma-11 [K04546]
ADCY5 (108517430): LOW QUALITY PROTEIN: adenylate cyclase type 5 [K08045; EC 4.6.1.1]
PLA2G4F (108517617): cytosolic phospholipase A2 zeta [K16342; EC 3.1.1.4]
PRKCA (108517746): protein kinase C alpha type [K02677; EC 2.7.11.13]
GRIK1 (108518015): glutamate receptor ionotropic, kainate 1 isoform X1 [K05201]
GRK2 (108518610): beta-adrenergic receptor kinase 1 isoform X1 [K00910; EC 2.7.11.15]
SLC38A2 (108518834): sodium-coupled neutral amino acid transporter 2 isoform X1 [K14207]
SLC38A1 (108518842): sodium-coupled neutral amino acid transporter 1 isoform X1 [K14990]
SLC17A6 (108519104): vesicular glutamate transporter 2 [K12302]
GNG13 (108519469): guanine nucleotide-binding protein G(I)/G(S)/G(O) subunit gamma-13 [K04547]
GNAI3 (108519632): guanine nucleotide-binding protein G(k) subunit alpha [K04630]
108521438: guanine nucleotide-binding protein G(I)/G(S)/G(O) subunit gamma-10 [K04545]
GNG4 (108522231): guanine nucleotide-binding protein G(I)/G(S)/G(O) subunit gamma-4 [K04541]
CACNA1C (108522695): voltage-dependent L-type calcium channel subunit alpha-1C isoform X1 [K04850]
ADCY7 (108522948): adenylate cyclase type 7 isoform X1 [K08047; EC 4.6.1.1]
SLC1A6 (108523078): excitatory amino acid transporter 4 [K05617]
GRIN2D (108523108): glutamate receptor ionotropic, NMDA 2D [K05212]
PLA2G4A (108523179): LOW QUALITY PROTEIN: cytosolic phospholipase A2 [K16342; EC 3.1.1.4]
MAPK3 (108523695): mitogen-activated protein kinase 3 isoform X1 [K04371; EC 2.7.11.24]
ITPR2 (108523739): LOW QUALITY PROTEIN: inositol 1,4,5-trisphosphate receptor type 2 [K04959]
GRIK4 (108524449): glutamate receptor ionotropic, kainate 4 [K05204]
PLD2 (108524801): phospholipase D2 [K01115; EC 3.1.4.4]
PLCB2 (108526885): 1-phosphatidylinositol 4,5-bisphosphate phosphodiesterase beta-2 isoform X1 [K05858; EC 3.1.4.11]
DLGAP1 (108526914): disks large-associated protein 1 isoform X1 [K15008]
GNAI2 (108526962): guanine nucleotide-binding protein G(i) subunit alpha-2 isoform X1 [K04630]
SLC38A3 (108526964): sodium-coupled neutral amino acid transporter 3 [K13576]
PLCB1 (108527553): 1-phosphatidylinositol 4,5-bisphosphate phosphodiesterase beta-1 [K05858; EC 3.1.4.11]
PLCB4 (108527564): 1-phosphatidylinositol 4,5-bisphosphate phosphodiesterase beta-4 isoform X1 [K05858; EC 3.1.4.11]
SLC1A3 (108527573): excitatory amino acid transporter 1 [K05614]
PRKACB (108527683): cAMP-dependent protein kinase catalytic subunit beta isoform X1 [K04345; EC 2.7.11.11]
GNG5 (108527696): guanine nucleotide-binding protein G(I)/G(S)/G(O) subunit gamma-5 [K04542]
GLS (108527868): glutaminase kidney isoform, mitochondrial isoform X1 [K01425; EC 3.5.1.2]
ITPR1 (108528737): inositol 1,4,5-trisphosphate receptor type 1 isoform X1 [K04958]
108528828: LOW QUALITY PROTEIN: glutamate receptor 3-like [K05199]
HOMER1 (108528904): LOW QUALITY PROTEIN: homer protein homolog 1 [K15010]
GRIA2 (108529017): glutamate receptor 2 isoform X1 [K05198]
PRKCG (108529452): protein kinase C gamma type [K19663; EC 2.7.11.13]
LZTS3 (108530003): leucine zipper putative tumor suppressor 3 [K26472]
PRKACG (108530264): cAMP-dependent protein kinase catalytic subunit gamma [K04345; EC 2.7.11.11]
GRIN2B (108530279): glutamate receptor ionotropic, NMDA 2B [K05210]
GRM8 (108530774): metabotropic glutamate receptor 8 isoform X1 [K04610]
GRM7 (108530952): metabotropic glutamate receptor 7 isoform X1 [K04609]
GNG8 (108531050): guanine nucleotide-binding protein G(I)/G(S)/G(O) subunit gamma-8 [K04544]
GNG7 (108531452): guanine nucleotide-binding protein G(I)/G(S)/G(O) subunit gamma-7 [K04543]
GRIA1 (108532018): LOW QUALITY PROTEIN: glutamate receptor 1 [K05197]
SHANK1 (108532428): LOW QUALITY PROTEIN: SH3 and multiple ankyrin repeat domains protein 1 [K15009]
GNG12 (108532869): guanine nucleotide-binding protein G(I)/G(S)/G(O) subunit gamma-12 [K04347]
GNB4 (108532909): guanine nucleotide-binding protein subunit beta-4 [K04538]
108533557: disks large-associated protein 1-like [K15008]
GNG3 (108533573): guanine nucleotide-binding protein G(I)/G(S)/G(O) subunit gamma-3 [K04540]
ADCY1 (108534793): adenylate cyclase type 1 isoform X1 [K08041; EC 4.6.1.1]
GNAI1 (108534866): LOW QUALITY PROTEIN: guanine nucleotide-binding protein G(i) subunit alpha-1 [K04630]
SLC17A7 (108535839): vesicular glutamate transporter 1 [K12302]
TRPC1 (108535869): short transient receptor potential channel 1 [K04964]
GNB1 (108536033): guanine nucleotide-binding protein G(I)/G(S)/G(T) subunit beta-1 [K04536]
MAPK1 (108536070): mitogen-activated protein kinase 1 [K04371; EC 2.7.11.24]
ADCY2 (108536960): adenylate cyclase type 2 isoform X1 [K08042; EC 4.6.1.1]
GRIN3A (108537157): glutamate receptor ionotropic, NMDA 3A isoform X1 [K05213]
PPP3R2 (108537161): calcineurin subunit B type 2 [K06268]
NCDN (108537257): neurochondrin isoform X1 [K27819]
GRIN2C (108537403): glutamate receptor ionotropic, NMDA 2C isoform X1 [K05211]
GRIN3B (108537879): LOW QUALITY PROTEIN: glutamate receptor ionotropic, NMDA 3B [K05214]
GNB5 (108538179): guanine nucleotide-binding protein subunit beta-5 [K04539]
GNB2 (108538195): guanine nucleotide-binding protein G(I)/G(S)/G(T) subunit beta-2 [K04537]
ADCY9 (108538326): adenylate cyclase type 9 isoform X1 [K08049; EC 4.6.1.1]
PRKCB (108538857): protein kinase C beta type [K19662; EC 2.7.11.13]
SHANK2 (108538860): SH3 and multiple ankyrin repeat domains protein 2 isoform X1 [K15009]
SLC17A8 (108538923): LOW QUALITY PROTEIN: vesicular glutamate transporter 3 [K12302]
GRM5 (108539155): metabotropic glutamate receptor 5 isoform X1 [K04604]
GRM6 (108539295): LOW QUALITY PROTEIN: metabotropic glutamate receptor 6 [K04608]
GRM2 (108539926): metabotropic glutamate receptor 2 isoform X1 [K04605]
108540003: cAMP-dependent protein kinase catalytic subunit alpha-like [K04345; EC 2.7.11.11]
PLA2G4C (108540165): cytosolic phospholipase A2 gamma [K16342; EC 3.1.1.4]
PLD1 (108540404): phospholipase D1 [K01115; EC 3.1.4.4]
PPP3CC (108540785): serine/threonine-protein phosphatase 2B catalytic subunit gamma isoform isoform X1 [K04348; EC 3.1.3.16]
ADCY4 (108540946): adenylate cyclase type 4 isoform X1 [K08044; EC 4.6.1.1]
GRIN2A (108541249): glutamate receptor ionotropic, NMDA 2A isoform X1 [K05209]
GNAS (108541624): guanine nucleotide-binding protein G(s) subunit alpha isoforms XLas isoform X1 [K04632]
108541626: neuroendocrine secretory protein 55 [K04632]
GNB3 (108542034): guanine nucleotide-binding protein G(I)/G(S)/G(T) subunit beta-3 isoform X1 [K07825]
GRIK3 (108542210): glutamate receptor ionotropic, kainate 3 isoform X1 [K05203]
PLCB3 (108542252): 1-phosphatidylinositol 4,5-bisphosphate phosphodiesterase beta-3 [K05858; EC 3.1.4.11]
GNAQ (108542641): guanine nucleotide-binding protein G(q) subunit alpha isoform X1 [K04634]
108542795: serine/threonine-protein phosphatase 2B catalytic subunit alpha isoform [K04348; EC 3.1.3.16]
GRIN1 (108542864): glutamate receptor ionotropic, NMDA 1 isoform X1 [K05208]
ADCY3 (108543021): adenylate cyclase type 3 isoform X1 [K08043; EC 4.6.1.1]
ADCY6 (108543933): adenylate cyclase type 6 [K08046; EC 4.6.1.1]
HOMER2 (108543985): homer protein homolog 2 isoform X1 [K15010]
CACNA1A (108544091): voltage-dependent P/Q-type calcium channel subunit alpha-1A [K04344]
PLA2G4D (108544325): cytosolic phospholipase A2 delta [K16342; EC 3.1.1.4]
PLA2G4E (108544332): cytosolic phospholipase A2 epsilon [K16342; EC 3.1.1.4]
PLA2G4B (108544335): cytosolic phospholipase A2 beta isoform X1 [K16342; EC 3.1.1.4]
SHANK3 (108545016): LOW QUALITY PROTEIN: SH3 and multiple ankyrin repeat domains protein 3 [K15009]

[Compounds on the reference map, across all species]
L-Glutamate; L-Glutamine; Calcium cation; Diacylglycerol; Potassium cation; 3',5'-Cyclic AMP; D-myo-Inositol 1,4,5-trisphosphate; Sodium cation

[Related pathways]
Citrate cycle (TCA cycle); Calcium signaling pathway; Long-term potentiation; Synaptic vesicle cycle; Long-term depression
